Organism: Zostera marina
Source: MapMan bin assignment (PLAZA 5.0)

Protein (2):
Zosma04g06990, Zosma04g07040

Protein (1):
Zosma01g11420

Deubiquitinase (10):
Zosma01g13790, Zosma02g00170, Zosma02g07570, Zosma03g09310, Zosma03g09470, Zosma03g10120, Zosma04g06340, Zosma05g15530, Zosma05g17230, Zosma06g30490

Factor (1):
Zosma01g00710

MapMan bin: DNA damage response > nucleotide excision repair (NER) > transcription-coupled nucleotide excision repair (TC-NER)
Identifier: 14.6.2
Parent bin: DNA damage response > nucleotide excision repair (NER)
Child terms with annotated genes: DNA damage response > nucleotide excision repair (NER) > transcription-coupled nucleotide excision repair (TC-NER) > DNA repair protein (CSA) (2); DNA damage response > nucleotide excision repair (NER) > transcription-coupled nucleotide excision repair (TC-NER) > DNA repair protein (CSB/ERCC6) (1); DNA damage response > nucleotide excision repair (NER) > transcription-coupled nucleotide excision repair (TC-NER) > deubiquitinase (UBP12-13) (10); DNA damage response > nucleotide excision repair (NER) > transcription-coupled nucleotide excision repair (TC-NER) > DNA repair factor (UVSSA) (1)
